Pathway: Phenylalanine metabolism - Vibrio mimicus
KEGG pathway vmi00360
Organism: Vibrio mimicus (Prokaryotes > Bacteria > other Gammaproteobacteria > Vibrio)
Genes are placed on KEGG's reference pathway by orthology. The organism may not use every step.
Class: Metabolism > Amino acid metabolism

[Reactions]
- Phenylpyruvate <=> L-Phenylalanine. L-Phenylalanine + 2-Oxoglutarate <=> Phenylpyruvate + L-Glutamate (R00694, EC 2.6.1.1, 2.6.1.57, 2.6.1.9). Catalysed by aspartate aminotransferase: AL543_04725; histidinol-phosphate aminotransferase: AL543_14975; aromatic-amino-acid transaminase: AL543_15815.
- D-Phenylalanine => Phenylpyruvate. D-Phenylalanine + H2O + Quinone <=> Phenylpyruvate + Ammonia + Hydroquinone (R01374, EC 1.4.5.1). Catalysed by D-amino-acid dehydrogenase: AL543_13200.
- Phenylpyruvate => 2-Hydroxyphenylacetate. Phenylpyruvate + Oxygen <=> 2-Hydroxyphenylacetate + CO2 (R01372, EC 1.13.11.27). Catalysed by 4-hydroxyphenylpyruvate dioxygenase: hppD (AL543_16075).
- L-Phenylalanine => N-Acetyl-L-phenylalanine. Acetyl-CoA + L-Phenylalanine <=> CoA + N-Acetyl-L-phenylalanine (R00693, EC 2.3.1.53). Catalysed by L-phenylalanine/L-methionine N-acetyltransferase: AL543_05360.
- L-Phenylalanine => 2-Phenylacetamide. L-Phenylalanine + Oxygen <=> 2-Phenylacetamide + CO2 (R00698, EC 1.11.1.21). Catalysed by catalase-peroxidase: katG (AL543_17070).
- L-Phenylalanine => L-Tyrosine. Tetrahydrobiopterin + L-Phenylalanine + Oxygen <=> Dihydrobiopterin + L-Tyrosine + H2O (R01795, EC 1.14.16.1). Catalysed by phenylalanine-4-hydroxylase: AL543_05885.
